Organism: Triticum urartu
Source: PlantRegMap
Method: promoter scan with the factor's binding motif, no further support

Genes with the motif in their promoter (261):
TRIUR3_21847, TRIUR3_05881, TRIUR3_06626, TRIUR3_28459, EPlTURG00000001222, TRIUR3_18420, TRIUR3_03678, TRIUR3_11884, TRIUR3_08615, TRIUR3_25851, TRIUR3_13984, TRIUR3_08182, TRIUR3_34281, TRIUR3_25457, TRIUR3_02396, TRIUR3_25618, TRIUR3_01905, TRIUR3_29899, TRIUR3_17746, TRIUR3_24984, TRIUR3_29298, TRIUR3_03472, TRIUR3_23418, TRIUR3_25063, TRIUR3_09622,
TRIUR3_15161, TRIUR3_07748, TRIUR3_11270, TRIUR3_33577, TRIUR3_23544, TRIUR3_33853, TRIUR3_01717, TRIUR3_00412, TRIUR3_18787, TRIUR3_17691, TRIUR3_03794, TRIUR3_19534, TRIUR3_03362, TRIUR3_11735, TRIUR3_11667, TRIUR3_08366, TRIUR3_09697, TRIUR3_01485, TRIUR3_10906, TRIUR3_04924, TRIUR3_09650, TRIUR3_08500, TRIUR3_14370, TRIUR3_18383, TRIUR3_22294,
TRIUR3_35438, TRIUR3_06585, TRIUR3_18945, TRIUR3_14641, TRIUR3_19659, TRIUR3_30065, TRIUR3_24264, TRIUR3_12066, TRIUR3_04411, TRIUR3_01875, TRIUR3_32626, TRIUR3_25451, TRIUR3_21369, TRIUR3_11314, TRIUR3_25430, TRIUR3_18483, TRIUR3_22098, TRIUR3_23338, TRIUR3_03317, TRIUR3_06206, TRIUR3_30124, TRIUR3_09083, TRIUR3_23877, TRIUR3_13415, TRIUR3_21383,
TRIUR3_18572, TRIUR3_29426, TRIUR3_28992, TRIUR3_26910, TRIUR3_20007, EPlTURG00000002076, TRIUR3_00327, TRIUR3_04857, TRIUR3_32813, TRIUR3_09649, TRIUR3_22989, TRIUR3_15551, EPlTURG00000002090, TRIUR3_25261, TRIUR3_20514, TRIUR3_27242, TRIUR3_17452, TRIUR3_30590, TRIUR3_10430, TRIUR3_27931, TRIUR3_16167, TRIUR3_23763, TRIUR3_17832, TRIUR3_34486, TRIUR3_23961,
TRIUR3_12605, TRIUR3_16646, TRIUR3_11342, TRIUR3_16943, TRIUR3_26673, EPlTURG00000002261, TRIUR3_15109, TRIUR3_33140, TRIUR3_31217, TRIUR3_11231, TRIUR3_14996, TRIUR3_31675, TRIUR3_12658, TRIUR3_17226, TRIUR3_27794, TRIUR3_09903, TRIUR3_22560, TRIUR3_17439, TRIUR3_34034, TRIUR3_09150, TRIUR3_03057, TRIUR3_28664, TRIUR3_06207, TRIUR3_25678, TRIUR3_28906,
TRIUR3_21676, TRIUR3_21008, TRIUR3_19501, TRIUR3_27434, TRIUR3_05833, TRIUR3_22463, TRIUR3_11285, TRIUR3_11816, TRIUR3_00862, TRIUR3_04126, TRIUR3_32385, TRIUR3_30441, TRIUR3_30438, TRIUR3_32346, TRIUR3_23846, EPlTURG00000002394, TRIUR3_09867, TRIUR3_01424, TRIUR3_00377, TRIUR3_25143, TRIUR3_08490, TRIUR3_15204, TRIUR3_28500, TRIUR3_12469, TRIUR3_29593,
TRIUR3_30356, TRIUR3_20867, TRIUR3_15509, TRIUR3_20289, TRIUR3_31788, TRIUR3_02971, TRIUR3_05646, TRIUR3_12129, TRIUR3_23310, TRIUR3_32285, TRIUR3_07692, TRIUR3_05442, TRIUR3_15702, TRIUR3_02316, TRIUR3_00803, TRIUR3_05384, TRIUR3_05714, TRIUR3_21225, TRIUR3_24295, TRIUR3_30843, TRIUR3_06428, TRIUR3_15708, TRIUR3_02636, TRIUR3_05120, TRIUR3_13368,
TRIUR3_10100, TRIUR3_23072, TRIUR3_19565, TRIUR3_10367, TRIUR3_22608, TRIUR3_13724, TRIUR3_09885, TRIUR3_12478, TRIUR3_05214, TRIUR3_12133, TRIUR3_34529, TRIUR3_16350, TRIUR3_12040, TRIUR3_28166, TRIUR3_31051, TRIUR3_10524, TRIUR3_23545, TRIUR3_20922, TRIUR3_05668, TRIUR3_06586, TRIUR3_07798, TRIUR3_27650, TRIUR3_24386, TRIUR3_25744, TRIUR3_19549,
TRIUR3_26811, TRIUR3_34120, TRIUR3_35110, TRIUR3_04742, TRIUR3_20675, TRIUR3_07398, TRIUR3_29417, TRIUR3_06218, TRIUR3_31743, TRIUR3_32008, TRIUR3_29111, TRIUR3_20637, EPlTURG00000000576, TRIUR3_15800, TRIUR3_00448, TRIUR3_04616, TRIUR3_33392, TRIUR3_18785, TRIUR3_01265, TRIUR3_30680, TRIUR3_25187, TRIUR3_20795, TRIUR3_22716, TRIUR3_05712, TRIUR3_32097,
TRIUR3_22492, TRIUR3_34291, TRIUR3_00484, TRIUR3_21861, TRIUR3_03152, TRIUR3_34054, TRIUR3_14423, TRIUR3_02955, TRIUR3_18294, TRIUR3_11616, TRIUR3_18537, TRIUR3_13518, TRIUR3_04262, TRIUR3_11311, TRIUR3_29246, TRIUR3_17555, TRIUR3_13244, TRIUR3_03899, TRIUR3_25522, TRIUR3_24547, TRIUR3_18527, TRIUR3_35362, TRIUR3_05670, TRIUR3_01967, TRIUR3_25940,
TRIUR3_27587, TRIUR3_10742, TRIUR3_00057, TRIUR3_05357, TRIUR3_31258, TRIUR3_35268, TRIUR3_00415, TRIUR3_19811, TRIUR3_30993, TRIUR3_12708, TRIUR3_11296

Regulon: TRIUR3_24602 targets
